Siroheme biosynthesis in Phyllobacterium bourgognense

Class: Porphyrin-containing compound metabolism. Proteins placed by automatic annotation (unreviewed entries).

Sub-pathway: sirohydrochlorin from precorrin-2
Step 1 of 1: precorrin-2 dehydrogenase (EC 1.3.1.76). Genes: C7476_104271 (A0A368YWE0)
  precorrin-2 + NAD(+) = sirohydrochlorin + NADH + 2 H(+) [RHEA:15613]

Not placed at a step:
Other members. Genes: C7476_102215 (A0A368Z1A4)
